Isopentenyl diphosphate biosynthesis via DXP pathway in Tamilnaduibacter salinus

Class: Isoprenoid biosynthesis. Proteins placed by automatic annotation (unreviewed entries).

Sub-pathway: isopentenyl diphosphate from 1-deoxy-D-xylulose 5-phosphate
Step 3 of 6: 4-(cytidine 5'-diphospho)-2-C-methyl-D-erythritol kinase (EC 2.7.1.148). Genes: ispE (CF392_01960, A0A2A2I673)
  4-CDP-2-C-methyl-D-erythritol + ATP = 4-CDP-2-C-methyl-D-erythritol 2-phosphate + ADP + H(+) [RHEA:18437]
Step 5 of 6: (E)-4-hydroxy-3-methylbut-2-enyl-diphosphate synthase (flavodoxin) (EC 1.17.7.3). Genes: ispG (CF392_06560, A0A2A2I3G5)
  (2E)-4-hydroxy-3-methylbut-2-enyl diphosphate + oxidized [flavodoxin] + H2O + 2 H(+) = 2-C-methyl-D-erythritol 2,4-cyclic diphosphate + reduced [flavodoxin] [RHEA:43604]
Step 6 of 6: 4-hydroxy-3-methylbut-2-enyl diphosphate reductase (EC 1.17.7.4). Genes: ispH (CF392_12365, A0A2A2HZN1)
  isopentenyl diphosphate + 2 oxidized [2Fe-2S]-[ferredoxin] + H2O = (2E)-4-hydroxy-3-methylbut-2-enyl diphosphate + 2 reduced [2Fe-2S]-[ferredoxin] + 2 H(+) [RHEA:24488]
  dimethylallyl diphosphate + 2 oxidized [2Fe-2S]-[ferredoxin] + H2O = (2E)-4-hydroxy-3-methylbut-2-enyl diphosphate + 2 reduced [2Fe-2S]-[ferredoxin] + 2 H(+) [RHEA:24825]
